CMP-3-deoxy-D-manno-octulosonate biosynthesis in Halodesulfovibrio marinisediminis DSM 17456

Class: Nucleotide-sugar biosynthesis. Proteins placed by automatic annotation (unreviewed entries).

Sub-pathway: CMP-3-deoxy-D-manno-octulosonate from 3-deoxy-D-manno-octulosonate and CTP
Step 1 of 1: 3-deoxy-manno-octulosonate cytidylyltransferase (EC 2.7.7.38). Genes: kdsB (SAMN02745161_0952, A0A1N6EWG1)
  3-deoxy-alpha-D-manno-oct-2-ulosonate + CTP = CMP-3-deoxy-beta-D-manno-octulosonate + diphosphate [RHEA:23448]
